Gluconeogenesis in Arthrobacter rhombi

Class: Carbohydrate biosynthesis. Proteins placed by automatic annotation (unreviewed entries).

Member: phosphoenolpyruvate carboxykinase (GTP) (EC 4.1.1.32). Genes: pckG (FM101_02750, A0A1R4F8P3)
  oxaloacetate + GTP = phosphoenolpyruvate + GDP + CO2 [RHEA:10388]
Member: fructose-bisphosphatase (EC 3.1.3.11). Genes: FM101_13500 (A0A1R4GTN5)
  beta-D-fructose 1,6-bisphosphate + H2O = beta-D-fructose 6-phosphate + phosphate [RHEA:11064]
Member: triose-phosphate isomerase (EC 5.3.1.1). Genes: tpiA (FM101_14810, A0A1R4GW29)
  D-glyceraldehyde 3-phosphate = dihydroxyacetone phosphate [RHEA:18585]
